Glycerolipid metabolism in Paraburkholderia caryophylli Ballard 720
Subsystem of EMBL GEMs Paraburkholderia caryophylli Ballard 720, a genome-scale metabolic model of Paraburkholderia caryophylli Ballard 720. It holds 3 reactions and 6 genes.
The model file names no subsystems; reactions are grouped by the subsystem or pathway that their identifiers have in BiGG, VMH, KEGG or MetaCyc, so a group may be only a fragment of its pathway.

1. Alcohol dehydrogenase  glycerol  NADP, EC 1.1.1.72
   D-Glyceraldehyde + H+ + Nicotinamide adenine dinucleotide phosphate - reduced → Glycerol + Nicotinamide adenine dinucleotide phosphate  (cytosol)
   Genes: U0034_RS11180 or U0034_RS29040

2. Dihydroxyacetone kinase, EC 2.7.1.29
   ATP + Dihydroxyacetone → ADP + Dihydroxyacetone phosphate + H+  (cytosol)
   Genes: U0034_RS28635 or U0034_RS17880

3. D-Glyceraldehyde dehydrogenase, EC 1.2.1.3
   D-Glyceraldehyde + H2O + Nicotinamide adenine dinucleotide → (R)-Glycerate + 2 H+ + Nicotinamide adenine dinucleotide - reduced  (cytosol)
   Genes: U0034_RS28740 or U0034_RS08125